Lipopolysaccharide biosynthesis in Cryomorpha ignava

Class: Bacterial outer membrane biogenesis. Proteins placed by automatic annotation (unreviewed entries).

Member: 3-deoxy-8-phosphooctulonate synthase (EC 2.5.1.55). Genes: kdsA (G3O08_02730, A0A7K3WL93)
  D-arabinose 5-phosphate + phosphoenolpyruvate + H2O = 3-deoxy-alpha-D-manno-2-octulosonate-8-phosphate + phosphate [RHEA:14053]
